One carbon pool by folate - Aeropyrum pernix
KEGG pathway ape00670
Organism: Aeropyrum pernix (Prokaryotes > Archaea > Thermoproteota > Aeropyrum)
Projected from a reference pathway through KEGG orthologs, so not all of it need apply to this organism.
Class: Metabolism > Metabolism of cofactors and vitamins

## Methionine degradation (module M00035, complete in this genome)
(1) L-Methionine => S-Adenosyl-L-methionine. Orthophosphate + Diphosphate + S-Adenosyl-L-methionine <=> ATP + L-Methionine + H2O (R00177, EC 2.5.1.6). Catalysed by S-adenosylmethionine synthetase: mat (APE_1596).
(2) S-Adenosyl-L-methionine => S-Adenosyl-L-homocysteine. S-Adenosyl-L-methionine + DNA cytosine <=> S-Adenosyl-L-homocysteine + 5-Methylcytosine in DNA (R04858, EC 2.1.1.37). Catalysed by DNA (cytosine-5)-methyltransferase 1: APE_0872.1, APE_2002.
(3) S-Adenosyl-L-homocysteine => L-Homocysteine. S-Adenosyl-L-homocysteine + H2O <=> Adenosine + L-Homocysteine (R00192, EC 3.13.2.1). Catalysed by adenosylhomocysteinase: ahcY (APE_0624.1).
(4) L-Serine + L-Homocysteine => L-Cystathionine. L-Serine + L-Homocysteine <=> L-Cystathionine + H2O (R01290, EC 4.2.1.22). Catalysed by cystathionine beta-synthase: APE_1223.1; cysteine synthase / O-phosphoserine sulfhydrylase / cystathionine beta-synthase: cysK (APE_1586).

## Further reactions
Tetrahydrofolate <=> 5,10-Methylenetetrahydrofolate. 5,10-Methylenetetrahydrofolate + Glycine + H2O <=> Tetrahydrofolate + L-Serine (R00945, EC 2.1.2.1). Catalysed by glycine hydroxymethyltransferase: glyA (APE_1962.1).
L-Cystathionine => L-Cysteine. L-Cystathionine + H2O <=> L-Cysteine + Ammonia + 2-Oxobutanoate (R01001, EC 4.4.1.1). Catalysed by cystathionine gamma-lyase: metC (APE_1226).
Tetrahydrofolate <=> 5,10-Methylenetetrahydrofolate. [Protein]-S8-aminomethyldihydrolipoyllysine + Tetrahydrofolate <=> Dihydrolipoylprotein + 5,10-Methylenetetrahydrofolate + Ammonia (R04125, EC 2.1.2.10). Catalysed by glycine cleavage system T protein (aminomethyltransferase): gcvT (APE_1695.1).
5,10-Methylenetetrahydrofolate <=> Tetrahydrofolate. 5,10-Methylenetetrahydrofolate + dUMP + NADPH + H+ <=> Tetrahydrofolate + dTMP + NADP+ (R06613, EC 2.1.1.148). Catalysed by thymidylate synthase (FAD): thyX (APE_2064.1).
5,10-Methenyltetrahydrofolate => Folinic acid. Folinic acid <=> 5,10-Methenyltetrahydrofolate + H2O (R02300, EC 2.1.2.10). Catalysed by glycine cleavage system T protein (aminomethyltransferase): gcvT.
Folinic acid => 5,10-Methenyltetrahydrofolate. ATP + Folinic acid + H+ <=> ADP + Orthophosphate + 5,10-Methenyltetrahydrofolate (R02301, EC 6.3.3.2). Catalysed by 5-formyltetrahydrofolate cyclo-ligase: APE_0157.

## Other genes on the map
gcvPA (APE_2124.1): glycine cleavage system P-protein subunit 1 [K00282; EC 1.4.4.2]
gcvPB (APE_2121.1): glycine cleavage system P-protein subunit 2 [K00283; EC 1.4.4.2]
pdhD (APE_1669.1): dihydrolipoyl dehydrogenase [K00382; EC 1.8.1.4]
gcvH (APE_0951.1): glycine cleavage system H protein [K02437]

## Modules complete in this genome
Methionine degradation (M00035)
Cysteine biosynthesis, homocysteine + serine => cysteine (M00338)
Glycine cleavage system (M00621)
